# Protein modification > phosphorylation > protein serine/threonine phosphatase superfamily > PPP Fe-Zn-dependent phosphatase families > PP4-class phosphatase complex > regulatory component PP4R3

Organism: Lonicera japonica
Source: MapMan bin assignment (PLAZA 5.0)

Genes assigned to this bin (2):
- Lj3A829G36
- Lj6C689G0

Identifier: 18.4.25.1.3.3
Parent bin: Protein modification > phosphorylation > protein serine/threonine phosphatase superfamily > PPP Fe-Zn-dependent phosphatase families > PP4-class phosphatase complex
